Path2Models BMID000000141085: Other types of O-glycan biosynthesis
Organism: Emericella nidulans (strain FGSC A4 / ATCC 38163 / CBS 112.46 / NRRL 194 / M139)
3 reactions and 4 genes.
The model assigns no subsystems; reactions are grouped by the KEGG pathway of their KEGG reaction, so a group may be only a fragment of its pathway. Arrows are two-way because the pipeline did not curate directions.

1. MNXR48822_i, EC 2.4.1.109
   Dolichyl phosphate D-mannose + Protein serine <-> MNXM7893 + Dolichyl phosphate  (intracellular)
   Genes: AN1459_2 or AN4761_2 or AN5105_2

2. MNXR61090_i, EC 2.4.1.-
   GDP(2-) + MNXM9253 <-> MNXM7893 + GDP-alpha-D-mannose  (intracellular)
   Genes: AN2752_2

3. MNXR61091_i, EC 2.4.1.-
   GDP-alpha-D-mannose + MNXM9253 <-> GDP(2-) + MNXM9337  (intracellular)
   Genes: AN2752_2